# Chromatin organisation > post-translational histone modification > histone deacetylation > HD1 histone deacetylase family > class-I histone deacetylase activities > HDA9-PWR deacetylation complex > component HOS15

Organism: Selaginella moellendorffii
Source: MapMan bin assignment (PLAZA 5.0)

Genes assigned to this bin (1):
- SMO118G0254

Identifier: 12.3.2.1.1.1.3
Parent bin: Chromatin organisation > post-translational histone modification > histone deacetylation > HD1 histone deacetylase family > class-I histone deacetylase activities > HDA9-PWR deacetylation complex
